A KEGG organism pathway
Organism: Peromyscus maniculatus bairdii (prairie deer mouse) (Eukaryotes > Animals > Mammals > Rodents)
The steps and any description are KEGG's general ones. This genome's genes are matched to them by orthology.
Only part of this genome's gene assignments is listed here.

Interactions and regulation (reference wiring, genes placed by orthology):
- Key: -> activation, -| inhibition, => induced expression, =| repressed expression, --- binding, -+- dissociation, ..> indirect effect, -/- lost interaction, ... state change.
- Bmp2/Bmp4/Bmp6 -> Bmpr1a/Bmpr1b/Acvr1
- Bmpr1a/Bmpr1b/Acvr1 -> Smad1/Smad5/Smad9 (phosphorylation)
- Bmpr1a/Bmpr1b/Acvr1 --- Bmpr2/Acvr2a; the complex of Hjv + Neo1
- the complex of Fe3+ + Tf/102924946 [TF] -> Tfrc
- Tfrc -> the complex of Tfr2 + Hfe
- the complex of Tfr2 + Hfe --- Hjv
- Fe3+ --- Tf/102924946 [TF]
- Neo1 --- Hjv
- Rgma --- Bmpr1a/Bmpr1b/Acvr1
- Smad1/Smad5/Smad9 -> Smad4
- Hfe --- Tfr2
- Grem2/Grem1 -| Bmp2 group (Bmp2, Bmp4, Bmp5, Bmp6, Bmp7, Bmp8a, Gdf5, Gdf6, Gdf7, Amh, 102920686 [BMP8])
- Bmp2 group -> Bmpr2/Amhr2
- Nbl1 -| Bmp2 group
- Chrd -| Bmp2 group
- Bmp2/Bmp4 -> Bmpr1a/Bmpr1b/Acvr1
- Nog -| Bmp2 group
- Bambi -| Bmpr1a/Bmpr1b/Acvr1
- the complex of Smad4 + Smad1/Smad5/Smad9 => Id1 group (Id1, Id2, Id3, Id4)
- Mapk3/Mapk1 -| Smad1/Smad5/Smad9; Smad2/Smad3
- Smad2/Smad3 -> Smad4
- Tmem53 -| Smad1/Smad5/Smad9
- Lemd3 -| Smad1/Smad5/Smad9; Smad2/Smad3
- Thbs1 -| Ltbp1
- Ltbp1 -| Tgfb1/Tgfb2/Tgfb3
- Tgfb1/Tgfb2/Tgfb3 -> Tgfbr2
- Tgfbr2 -> Rhoa; Ppp2r1b/Ppp2cb/Ppp2ca
- Ppp2r1b/Ppp2cb/Ppp2ca -> Rps6kb2/Rps6kb1 (dephosphorylation)
- Rhoa -> Rock1
- Dcn -| Tgfb1/Tgfb2/Tgfb3
- Ifng -> Smad6 (indirect effect)
- Smad6 -| Smad2/Smad3; Smad1/Smad5/Smad9
- Smad6 --- Smurf2/Smurf1
- Smurf2/Smurf1 -| the complex of Tgfbr2 + Tgfbr1
- Tnf -> Smad6 (indirect effect)
- Bambi -| Tgfbr1
- Tgfbr1 -> Smad2/Smad3 (phosphorylation)
- Zfyve9/Zfyve16 -+- Smad2/Smad3
- the complex of Smad4 + Smad2/Smad3 -> the complex of Tfdp1 + E2f4/E2f5 + Rbl1
- the complex of Tfdp1 + E2f4/E2f5 + Rbl1 =| Myc
- the complex of Skp1 + Cul1 + Rbx1 -| Smad2/Smad3
- Ski --- the complex of Ncor1 + Skil + Hdac2/Hdac1 + Sin3a
- the complex of Ski + Ncor1 + Skil + Hdac2/Hdac1 + Sin3a -| Smad4
- Fmod -| Tgfb1/Tgfb2/Tgfb3
- Emp3 --- Tgfbr2
- Lrrc32/Nrros -> Tgfb1/Tgfb2/Tgfb3 (binding/association)
- Tgif2 -| Smad2/Smad3
- Fst -| Inhba/Inhbc/Inhbe
- Inhba/Inhbc/Inhbe -> Acvr2a/Acvr2b
- Inhba/Inhbc/Inhbe -| Tgfb1/Tgfb2/Tgfb3; Nodal
- Nodal -> Acvr2a/Acvr2b
- Igsf1 -| Acvr1/Acvr1b
- Acvr1/Acvr1b -> Smad2/Smad3 (phosphorylation)
- Bambi -| Acvr1/Acvr1b
- Acvr1b/Acvr1c -> Smad2/Smad3 (phosphorylation)
- the complex of Smad4 + Smad2/Smad3 => Pitx2

Genes:
- Skp1 (102906558): (RefSeq) S-phase kinase-associated protein 1 [K03094]
- Tnf (102917922): tumor necrosis factor superfamily, member 2 [K03156]
- Cul1 (102914112): cullin 1 [K03347]
- Ppp2r1b (102903362): (RefSeq) serine\/threonine-protein phosphatase 2A 65 kDa regulatory subunit A beta isoform isoform X2 [K03456]
- Rbx1 (102907015): E3 ubiquitin-protein ligase RBX1 [K03868; EC 2.3.2.32]
- Mapk3 (102904106): (RefSeq) mitogen-activated protein kinase 3 [K04371; EC 2.7.11.24]
- Mapk1 (102918009): (RefSeq) mitogen-activated protein kinase 1 [K04371; EC 2.7.11.24]
- Myc (102914254): Myc proto-oncogene protein [K04377]
- Ppp2cb (102913365): (RefSeq) serine\/threonine-protein phosphatase 2A catalytic subunit beta isoform [K04382; EC 3.1.3.16]
- Ppp2ca (121820861): (RefSeq) serine\/threonine-protein phosphatase 2A catalytic subunit alpha isoform [K04382; EC 3.1.3.16]
- Tgfbr2 (102919736): (RefSeq) TGF-beta receptor type-2 isoform X1 [K04388; EC 2.7.11.30]
- Crebbp (102903936): (RefSeq) CREB-binding protein isoform X1 [K04498; EC 2.3.1.48]
- Ep300 (102904860): (RefSeq) histone acetyltransferase p300 isoform X1 [K04498; EC 2.3.1.48]
- Smad2 (102915945): mothers against decapentaplegic homolog 2 [K04500]
- Smad4 (102917184): mothers against decapentaplegic homolog 4 [K04501]
- Rhoa (102921238): Ras homolog gene family, member A [K04513]
- Rock1 (102907796): (RefSeq) rho-associated protein kinase 1 [K04514; EC 2.7.11.39]
- Ncor1 (102924504): (RefSeq) nuclear receptor corepressor 1 isoform X1 [K04650]
- Chrd (102922185): chordin [K04657]
- Nog (102907698): noggin [K04658]
- Dcn (102925202): decorin [K04660]
- Fst (102915049): follistatin [K04661]
- Bmp4 (102908805): bone morphogenetic protein 4 [K04662]
- Bmp5 (102911542): bone morphogenetic protein 5 [K04663]
- Gdf5 (102918099): growth differentiation factor 5 [K04664]
- Amh (102928505): anti-mullerian hormone [K04665]
- Nodal (102920679): nodal [K04666]
- Inhba (102914541): inhibin beta A chain [K04667]
- Acvr2a (102907294): (RefSeq) activin receptor type-2A [K04670; EC 2.7.11.30]
- Bmpr2 (102917833): (RefSeq) bone morphogenetic protein receptor type-2 [K04671; EC 2.7.11.30]
- Amhr2 (102908881): (RefSeq) anti-Muellerian hormone type-2 receptor isoform X2 [K04672; EC 2.7.11.30]
- Bmpr1a (102903396): (RefSeq) bone morphogenetic protein receptor type-1A [K04673; EC 2.7.11.30]
- Tgfbr1 (102918336): (RefSeq) TGF-beta receptor type-1 isoform X1 [K04674; EC 2.7.11.30]
- Acvr1 (102914144): (RefSeq) activin receptor type-1 [K04675; EC 2.7.11.30]
- Smad1 (102923875): mothers against decapentaplegic homolog 1 [K04676]
- Smad6 (102909645): mothers against decapentaplegic homolog 6 [K04677]
- Smurf2 (102919944): E3 ubiquitin ligase SMURF1/2 [K04678; EC 2.3.2.26]
- Smurf1 (102921159): E3 ubiquitin ligase SMURF1/2 [K04678; EC 2.3.2.26]
- Zfyve9 (102915663): MAD, mothers against decapentaplegic interacting protein [K04679]
- Zfyve16 (102920536): MAD, mothers against decapentaplegic interacting protein [K04679]
- Id1 (102922175): DNA-binding protein inhibitor ID1 [K04680]
- Rbl1 (102905499): retinoblastoma-like protein 1 [K04681]
- E2f4 (102911949): transcription factor E2F4/5 [K04682]
- E2f5 (102915015): transcription factor E2F4/5 [K04682]
- Tfdp1 (102913202): (RefSeq) transcription factor Dp-1 isoform X1 [K04683]
- Sp1 (102911933): transcription factor Sp1 [K04684]
- Pitx2 (102911635): paired-like homeodomain transcription factor 2 [K04686]
- Ifng (102918129): interferon gamma [K04687]
- Rps6kb2 (102910356): (RefSeq) ribosomal protein S6 kinase beta-2 [K04688; EC 2.7.11.1]
- Rps6kb1 (102921049): (RefSeq) ribosomal protein S6 kinase beta-1 isoform X2 [K04688; EC 2.7.11.1]
- Hdac2 (102907958): (RefSeq) histone deacetylase 2 [K06067; EC 3.5.1.98]
- Hdac1 (102919653): (RefSeq) histone deacetylase 1 [K06067; EC 3.5.1.98]
- Tfrc (102904723): (RefSeq) transferrin receptor protein 1 [K06503]
- Neo1 (102903862): neogenin [K06766]
- Fbn1 (102927887): fibrillin-1 isoform X1 [K06825]
- Fmod (102917084): fibromodulin [K08121]
- Bambi (102904181): BMP and activin membrane-bound inhibitor [K10162]
- Sin3a (102913760): (RefSeq) paired amphipathic helix protein Sin3a [K11644]
- Tgfb1 (102929158): transforming growth factor beta-1 [K13375]
- Tgfb2 (102927269): transforming growth factor beta-2 [K13376]
- Tgfb3 (102916871): transforming growth factor beta-3 [K13377]
- Acvr1b (102927129): (RefSeq) activin receptor type-1B isoform X1 [K13567; EC 2.7.11.30]
- Acvr1c (102914460): (RefSeq) activin receptor type-1C [K13568; EC 2.7.11.30]
- Bmpr1b (102908258): (RefSeq) bone morphogenetic protein receptor type-1B isoform X1 [K13578; EC 2.7.11.30]
- Acvr2b (102925612): (RefSeq) activin receptor type-2B isoform X1 [K13596; EC 2.7.11.30]
- Tf (102924626): transferrin [K14736]
- 102924946: transferrin [K14736]
- Bmp6 (102919754): bone morphogenetic protein 6 [K16620]
- Bmp7 (102903829): bone morphogenetic protein 7 [K16621]
- 102920686: bone morphogenetic protein 8 [K16622]
- Bmp8a (121827507): bone morphogenetic protein 8 [K16622]
- Smad5 (102923071): mothers against decapentaplegic homolog 5 [K16790]
- Smad9 (102907923): mothers against decapentaplegic homolog 9 [K16791]
- Thbs1 (102923190): thrombospondin-1 [K16857]
- Id2 (102919905): DNA-binding protein inhibitor ID2 [K17693]
- Id3 (102915574): DNA-binding protein inhibitor ID3 [K17694]
- Id4 (102919770): DNA-binding protein inhibitor ID4 [K17695]
- Skil (102924807): Ski-like protein [K18499]
- Lemd3 (102927073): inner nuclear membrane protein Man1 [K19410]
- Tgif2 (102907354): homeobox protein TGIF2 [K19553]
- Nbl1 (102910253): neuroblastoma suppressor of tumorigenicity 1 [K19558]
- Ltbp1 (102918294): latent transforming growth factor beta binding protein 1 [K19559]
- Gdf6 (102910317): growth differentiation factor 6 [K20012]
- Gdf7 (102908469): growth differentiation factor 7 [K20013]
- Bmp2 (102923100): bone morphogenetic protein 2 [K21283]
- Inhbc (102923463): inhibin beta C chain [K22688]
- Inhbe (102923776): inhibin beta E chain [K22689]
- Rgma (102925724): repulsive guidance molecule A [K23096]
- Hjv (102906830): hemojuvelin [K23100]
- Grem2 (102907705): gremlin [K23318]
- Grem1 (102909096): gremlin [K23318]
- Smad3 (102909965): mothers against decapentaplegic homolog 3 [K23605]
- Tfr2 (102927767): transferrin receptor protein 2 [K23910]
- Igsf1 (102903388): immunoglobulin superfamily member 1 [K26168]
- Emp3 (102913616): epithelial membrane protein 3 [K26257]
- Lrrc32 (102905911): transforming growth factor beta activator LRRC32 [K26316]
- Nrros (102927787): transforming growth factor beta activator LRRC33 [K26317]
- Ski (102911446): Ski oncogene [K26503]
- Hfe (102927979): hereditary hemochromatosis protein [K26535]
- Tmem53 (102925644): transmembrane protein 53 [K28359]

The pathway described above: TGF-beta signaling pathway - Peromyscus maniculatus bairdii (prairie deer mouse)
KEGG pathway pmav04350
Class: Environmental Information Processing > Signal transduction
